Murein Recycling in Knoellia sinensis KCTC 19936
Subsystem of EMBL GEMs Knoellia sinensis KCTC 19936, a genome-scale metabolic model of Knoellia sinensis KCTC 19936. It holds 26 reactions and 10 genes.
The model file names no subsystems; reactions are grouped by the subsystem or pathway that their identifiers have in BiGG, VMH, KEGG or MetaCyc, so a group may be only a fragment of its pathway.

1. D-alanine-D-alanine dipeptidase (ALAALAD), EC 3.4.13.22
   D-Alanyl-D-alanine + H2O -> 2 D-Alanine  (cytosol)
   Genes: WP_052110166.1

2. Murein D,D-endopeptidase (murein5px4p) (periplasm) (MDDEP3pp)
   H2O + Two disacharide linked murein units, pentapeptide crosslinked tetrapeptide (A2pm->D-ala) (middle of chain) -> Two linked disacharide pentapeptide and tetrapeptide murein units (uncrosslinked, middle of chain)  (periplasm)
   Genes: WP_052109372.1

3. Murein D,D-endopeptidase (murein4px4px4p) (periplasm) (MDDEP4pp)
   H2O + Three disacharide linked murein units (tetrapeptide crosslinked tetrapeptide (A2pm->D-ala) & tetrapeptide corsslinked tetrapeptide (A2pm->D-ala)) (middle of chain) -> Three disacharide linked murein units (tetrapeptide crosslinked tetrapeptide (A2pm->D-ala), one uncrosslinked tetrapaptide) (middle of chain)  (periplasm)
   Genes: WP_052109372.1

4. Murein lytic transglycosylase (murein4px4p4p) (periplasm) (MLTGY4pp)
   Three disacharide linked murein units (tetrapeptide crosslinked tetrapeptide (A2pm->D-ala), one uncrosslinked tetrapaptide) (middle of chain) -> N-Acetyl-D-glucosamine(anhydrous)N-Acetylmuramyl-tetrapeptide + Two disacharide linked murein units, tetrapeptide corsslinked tetrapeptide (A2pm->D-ala) (middle of chain)  (periplasm)
   Genes: WP_052109544.1

5. GlcNAc-anhMurNAc tetrapeptide transport in via proton symport (periplasm) (AGM4Pt2pp)
   N-Acetyl-D-glucosamine(anhydrous)N-Acetylmuramyl-tetrapeptide [periplasm] + H+ [periplasm] -> N-Acetyl-D-glucosamine(anhydrous)N-Acetylmuramyl-tetrapeptide [cytosol] + H+ [cytosol]

6. N-Acetyl-D-glucosamine(anhydrous)N-Acetylmuramyl-tetrapeptide amidase (AGM4PA)
   N-Acetyl-D-glucosamine(anhydrous)N-Acetylmuramyl-tetrapeptide + H2O -> L-alanine-D-glutamate-meso-2,6-diaminoheptanedioate-D-alanine + N-Acetyl-D-glucosamine(anhydrous)N-Acetylmuramic acid  (cytosol)
   Genes: WP_035912208.1

7. Tetrapeptide L,D-carboxypeptidase (4PCP)
   L-alanine-D-glutamate-meso-2,6-diaminoheptanedioate-D-alanine + H2O -> L-alanine-D-glutamate-meso-2,6-diaminoheptanedioate + D-Alanine  (cytosol)
   Genes: WP_035919117.1

8. UDP-N-acetylmuramate:L-alanyl-gamma-D-glutamyl-meso-diaminopimelate ligase (UM3PL)
   L-alanine-D-glutamate-meso-2,6-diaminoheptanedioate + ATP + UDP-N-acetylmuramate -> ADP + H+ + Phosphate + UDP-N-acetylmuramoyl-L-alanyl-D-gamma-glutamyl-meso-2,6-diaminopimelate  (cytosol)

9. N-Acetyl-D-glucosamine(anhydrous)N-Acetylmuramyl beta -1,4-N-acetylglucosaminidase (AGMH)
   N-Acetyl-D-glucosamine(anhydrous)N-Acetylmuramic acid + H2O -> N-Acetyl-D-glucosamine + 1,6-anhydrous-N-Acetylmuramate  (cytosol)
   Genes: WP_035913813.1 or WP_084072071.1

10. N-acetylglucosamine kinase (ACGAMK), EC 2.7.1.59
   N-Acetyl-D-glucosamine + ATP -> N-Acetyl-D-glucosamine 6-phosphate + ADP + H+  (cytosol)

11. 1,6-anhydrous-N-Acetylmuramate kinase (ANHMK)
   1,6-anhydrous-N-Acetylmuramate + ATP + H2O -> N-acetylmuramate 6-phosphate + ADP + H+  (cytosol)

12. N-Acetyl-D-glucosamine(anhydrous)N-Acetylmuramyl-tetrapeptide L,D-carboxypeptidase (AGM4PCP)
   N-Acetyl-D-glucosamine(anhydrous)N-Acetylmuramyl-tetrapeptide + H2O -> D-Alanine + N-Acetyl-D-glucosamine(anhydrous)N-Acetylmuramyl-tripeptide  (cytosol)
   Genes: WP_035919117.1

13. N-Acetyl-D-glucosamine(anhydrous)N-Acetylmuramyl-tripeptide amidase (AGM3PA)
   N-Acetyl-D-glucosamine(anhydrous)N-Acetylmuramyl-tripeptide + H2O -> L-alanine-D-glutamate-meso-2,6-diaminoheptanedioate + N-Acetyl-D-glucosamine(anhydrous)N-Acetylmuramic acid  (cytosol)
   Genes: WP_035912208.1

14. N-Acetyl-D-glucosamine(anhydrous)N-Acetylmuramyl-tripeptide beta -1,4-N-acetylglucosaminidase (AGM3PH)
   N-Acetyl-D-glucosamine(anhydrous)N-Acetylmuramyl-tripeptide + H2O -> N-Acetyl-D-glucosamine + 1,6-anhydrous-N-Acetylmuramyl-tripeptide  (cytosol)
   Genes: WP_035913813.1 or WP_084072071.1

15. Anhydrous-N-Acetylmuramyl-tripeptide amidase (AM3PA)
   1,6-anhydrous-N-Acetylmuramyl-tripeptide + H2O -> L-alanine-D-glutamate-meso-2,6-diaminoheptanedioate + 1,6-anhydrous-N-Acetylmuramate  (cytosol)
   Genes: WP_035912208.1

16. N-Acetyl-D-glucosamine(anhydrous)N-Acetylmuramyl-tetrapeptide beta -1,4-N-acetylglucosaminidase (AGM4PH)
   N-Acetyl-D-glucosamine(anhydrous)N-Acetylmuramyl-tetrapeptide + H2O -> N-Acetyl-D-glucosamine + 1,6-anhydrous-N-Acetylmuramyl-tetrapeptide  (cytosol)
   Genes: WP_035913813.1 or WP_084072071.1

17. Anhydrous-N-Acetylmuramyl-tetrapeptide amidase (AM4PA)
   1,6-anhydrous-N-Acetylmuramyl-tetrapeptide + H2O -> L-alanine-D-glutamate-meso-2,6-diaminoheptanedioate-D-alanine + 1,6-anhydrous-N-Acetylmuramate  (cytosol)
   Genes: WP_035912208.1

18. Anhydrous-N-Acetylmuramyl-tetrapeptide L,D-carboxypeptidase (AM4PCP)
   1,6-anhydrous-N-Acetylmuramyl-tetrapeptide + H2O -> D-Alanine + 1,6-anhydrous-N-Acetylmuramyl-tripeptide  (cytosol)
   Genes: WP_035919117.1

19. Murein D,D-endopeptidase (murein4px4p) (periplasm) (MDDEP1pp)
   H2O + Two disacharide linked murein units, tetrapeptide corsslinked tetrapeptide (A2pm->D-ala) (middle of chain) -> Two linked disacharide tetrapeptide murein units (uncrosslinked, middle of chain)  (periplasm)
   Genes: WP_052109372.1

20. Murein lytic transglycosylase (murein4p4p) (periplasm) (MLTGY1pp)
   Two linked disacharide tetrapeptide murein units (uncrosslinked, middle of chain) -> 2 N-Acetyl-D-glucosamine(anhydrous)N-Acetylmuramyl-tetrapeptide  (periplasm)
   Genes: WP_052109544.1

21. Murein L,D-endopeptidase (murein5px3p) (periplasm) (MLDEP2pp)
   H2O + Two disacharide linked murein units, pentapeptide corsslinked tripeptide (A2pm->A2pm) (middle of chain) -> Two linked disacharide pentapeptide and tripeptide murein units (uncrosslinked, middle of chain)  (periplasm)
   Genes: WP_035911569.1 or WP_035911572.1 or WP_052109659.1

22. Murein lytic transglycosylase (murein4p3p) (periplasm) (MLTGY2pp)
   Two linked disacharide tetrapeptide and tripeptide murein units (uncrosslinked, middle of chain) -> N-Acetyl-D-glucosamine(anhydrous)N-Acetylmuramyl-tripeptide + N-Acetyl-D-glucosamine(anhydrous)N-Acetylmuramyl-tetrapeptide  (periplasm)
   Genes: WP_052109544.1

23. N-Acetyl-D-glucosamine(anhydrous)N-Acetylmuramyl-tripeptide amidase (periplasm) (AGM3PApp)
   N-Acetyl-D-glucosamine(anhydrous)N-Acetylmuramyl-tripeptide + H2O -> L-alanine-D-glutamate-meso-2,6-diaminoheptanedioate + N-Acetyl-D-glucosamine(anhydrous)N-Acetylmuramic acid  (periplasm)
   Genes: WP_035912208.1

24. Tripeptide (LalaDgluMdap) transport via ABC system (periplasm) (3PEPTabcpp)
   ATP [cytosol] + H2O [cytosol] + L-alanine-D-glutamate-meso-2,6-diaminoheptanedioate [periplasm] -> L-alanine-D-glutamate-meso-2,6-diaminoheptanedioate [cytosol] + ADP [cytosol] + H+ [cytosol] + Phosphate [cytosol]

25. GlcNAc-anhMurNAc tripeptide transport in via proton symport (periplasm) (AGM3Pt2pp)
   N-Acetyl-D-glucosamine(anhydrous)N-Acetylmuramyl-tripeptide [periplasm] + H+ [periplasm] -> N-Acetyl-D-glucosamine(anhydrous)N-Acetylmuramyl-tripeptide [cytosol] + H+ [cytosol]

26. Murein lytic transglycosylase (murein3p3p) (periplasm) (MLTGY3pp)
   Two linked disacharide tripeptide murein units (uncrosslinked, middle of chain) -> 2 N-Acetyl-D-glucosamine(anhydrous)N-Acetylmuramyl-tripeptide  (periplasm)
   Genes: WP_052109544.1